Pyruvate metabolism - Halothiobacillus diazotrophicus
KEGG pathway haz00620
Organism: Halothiobacillus diazotrophicus (Prokaryotes > Bacteria > other Gammaproteobacteria > Halothiobacillus)
Derived from the reference map by orthology, which does not show that the pathway is active here.
Class: Metabolism > Carbohydrate metabolism

Pyruvate oxidation, pyruvate => acetyl-CoA (module M00307, complete in this genome):
1) Pyruvate + Thiamin diphosphate => 2-(alpha-Hydroxyethyl)thiamine diphosphate. Pyruvate + Thiamin diphosphate <=> 2-(alpha-Hydroxyethyl)thiamine diphosphate + CO2 (R00014, EC 1.2.4.1). Catalysed by pyruvate dehydrogenase E1 component: A9404_03270.
2) 2-(alpha-Hydroxyethyl)thiamine diphosphate + Enzyme N6-(lipoyl)lysine <=> [Dihydrolipoyllysine-residue acetyltransferase] S-acetyldihydrolipoyllysine + Thiamin diphosphate (R03270, EC 1.2.4.1). Catalysed by pyruvate dehydrogenase E1 component: A9404_03270.
3) [Dihydrolipoyllysine-residue acetyltransferase] S-acetyldihydrolipoyllysine <=> Acetyl-CoA + Enzyme N6-(dihydrolipoyl)lysine. Acetyl-CoA + Enzyme N6-(dihydrolipoyl)lysine <=> CoA + [Dihydrolipoyllysine-residue acetyltransferase] S-acetyldihydrolipoyllysine (R02569, EC 2.3.1.12). Catalysed by pyruvate dehydrogenase E2 component (dihydrolipoyllysine-residue acetyltransferase): A9404_03275.
  Alternative to steps 1-3: Pyruvate => Acetyl-CoA. Pyruvate + CoA + NAD+ <=> Acetyl-CoA + CO2 + NADH + H+ (R00209, EC 1.2.1.104). Catalysed by pyruvate dehydrogenase E1 component: A9404_03270; dihydrolipoyl dehydrogenase: A9404_03280; pyruvate dehydrogenase E2 component (dihydrolipoyllysine-residue acetyltransferase): A9404_03275.
4) Enzyme N6-(dihydrolipoyl)lysine <=> Enzyme N6-(lipoyl)lysine. Enzyme N6-(dihydrolipoyl)lysine + NAD+ <=> Enzyme N6-(lipoyl)lysine + NADH + H+ (R07618, EC 1.8.1.4). Catalysed by dihydrolipoyl dehydrogenase: A9404_03280.

C4-dicarboxylic acid cycle, NADP - malic enzyme type (module M00172, partly present):
1) Phosphoenolpyruvate => Oxaloacetate. Orthophosphate + Oxaloacetate <=> H2O + Phosphoenolpyruvate + CO2 (R00345, EC 4.1.1.31). Catalysed by phosphoenolpyruvate carboxylase: A9404_01260.
2) Oxaloacetate <=> (S)-Malate. Reaction R00343. No gene is listed for this step.
3) (S)-Malate <=> Pyruvate + CO2. (S)-Malate + NADP+ <=> Pyruvate + CO2 + NADPH + H+ (R00216, EC 1.1.1.40). Catalysed by malate dehydrogenase (oxaloacetate-decarboxylating)(NADP+): A9404_10190.
4) Pyruvate <=> Phosphoenolpyruvate. Reaction R00206. No gene is listed for this step.

Further reactions:
  Acetyl phosphate <=> Acetate. ATP + Acetate <=> ADP + Acetyl phosphate (R00315, EC 2.7.2.1). Catalysed by acetate kinase: A9404_05280.
  Pyruvate <=> Phosphoenolpyruvate. ATP + Pyruvate + H2O <=> AMP + Phosphoenolpyruvate + Orthophosphate (R00199, EC 2.7.9.2). Catalysed by pyruvate, water dikinase: A9404_06475.
  Phosphoenolpyruvate => Pyruvate. ATP + Pyruvate <=> ADP + Phosphoenolpyruvate (R00200, EC 2.7.1.40). Catalysed by pyruvate kinase: A9404_05270, A9404_07165.
  Acetate <=> Acetyl adenylate. ATP + Acetate <=> Diphosphate + Acetyl adenylate (R00316, EC 6.2.1.1). Catalysed by acetyl-CoA synthetase: A9404_10865.
  Acetyl adenylate <=> Acetyl-CoA. Acetyl adenylate + CoA <=> AMP + Acetyl-CoA (R00236, EC 6.2.1.1). Catalysed by acetyl-CoA synthetase: A9404_10865.
  Acetyl-CoA => (R)-2-Hydroxybutane-1,2,4-tricarboxylate. Acetyl-CoA + H2O + 2-Oxoglutarate <=> (R)-2-Hydroxybutane-1,2,4-tricarboxylate + CoA (R00271, EC 2.3.3.14). Catalysed by homocitrate synthase NifV: A9404_01550.
  Pyruvate => Acetate. Pyruvate + Ubiquinone + H2O <=> Acetate + Ubiquinol + CO2 (R03145, EC 1.2.5.1). Catalysed by pyruvate dehydrogenase (quinone): A9404_02885.
  Acetyl-CoA => Malonyl-CoA. ATP + Acetyl-CoA + HCO3- <=> ADP + Orthophosphate + Malonyl-CoA (R00742, EC 6.4.1.2). Catalysed by acetyl-CoA carboxylase, biotin carboxylase subunit: A9404_04940; acetyl-CoA carboxylase carboxyl transferase subunit alpha: A9404_04470; acetyl-CoA carboxylase carboxyl transferase subunit beta: A9404_03030; acetyl-CoA carboxylase biotin carboxyl carrier protein: A9404_04935.
  Acetyl-CoA => alpha-Isopropylmalate. alpha-Isopropylmalate + CoA <=> Acetyl-CoA + 3-Methyl-2-oxobutanoic acid + H2O (R01213, EC 2.3.3.13). Catalysed by 2-isopropylmalate synthase: A9404_05425, A9404_08390.
  Phosphoenolpyruvate => Pyruvate. Nucleoside triphosphate + Pyruvate <=> NDP + Phosphoenolpyruvate (R02320, EC 2.7.1.40). Catalysed by pyruvate kinase: A9404_05270, A9404_07165.
  (S)-Malate <=> Fumarate. (S)-Malate <=> Fumarate + H2O (R01082, EC 4.2.1.2). Catalysed by fumarate hydratase, class II: aspA (A9404_00760).
  Ethanol <=> Acetaldehyde. Ethanol + NADP+ <=> Acetaldehyde + NADPH + H+ (R00746, EC 1.1.1.2). Catalysed by alcohol dehydrogenase (NADP+): A9404_01395; alcohol/geraniol dehydrogenase (NADP+): A9404_00985.
  Ethanol <=> Acetaldehyde. Ethanol + NAD+ <=> Acetaldehyde + NADH + H+ (R00754, EC 1.1.1.1). Catalysed by S-(hydroxymethyl)glutathione dehydrogenase / alcohol dehydrogenase: A9404_02205.
  (R)-S-Lactoylglutathione => (R)-Lactate. (R)-S-Lactoylglutathione + H2O <=> Glutathione + (R)-Lactate (R01736, EC 3.1.2.6). Catalysed by hydroxyacylglutathione hydrolase: A9404_03730.
  (R)-S-Lactoylglutathione <=> Methylglyoxal. (R)-S-Lactoylglutathione <=> Glutathione + Methylglyoxal (R02530, EC 4.4.1.5). Catalysed by lactoylglutathione lyase: A9404_02930.

Modules complete in this genome:
  Pyruvate oxidation, pyruvate => acetyl-CoA (M00307)
